Organism: Scopulibacillus darangshiensis. Proteins placed by automatic annotation (unreviewed entries).

Sub-pathway: 1,4-dihydroxy-2-naphthoate from chorismate
Step 1 of 7: isochorismate synthase (EC 5.4.4.2). Genes: menF (EV207_108136, A0A4R2P501)
  chorismate = isochorismate [RHEA:18985]
Step 2 of 7: 2-succinyl-5-enolpyruvyl-6-hydroxy-3-cyclohexene-1-carboxylic-acid synthase (EC 2.2.1.9). Genes: menD (EV207_108135, A0A4R2P780)
  isochorismate + 2-oxoglutarate + H(+) = 5-enolpyruvoyl-6-hydroxy-2-succinyl-cyclohex-3-ene-1-carboxylate + CO2 [RHEA:25593]
Step 3 of 7: 2-succinyl-6-hydroxy-2,4-cyclohexadiene-1-carboxylate synthase (EC 4.2.99.20). Genes: menH (EV207_108134, A0A4R2P4U6)
  5-enolpyruvoyl-6-hydroxy-2-succinyl-cyclohex-3-ene-1-carboxylate = (1R,6R)-6-hydroxy-2-succinyl-cyclohexa-2,4-diene-1-carboxylate + pyruvate [RHEA:25597]
Step 4 of 7: o-succinylbenzoate synthase (EC 4.2.1.113). Genes: menC (EV207_11051, A0A4R2P3T1), menC (EV207_103159, A0A4R2PBJ2)
  (1R,6R)-6-hydroxy-2-succinyl-cyclohexa-2,4-diene-1-carboxylate = 2-succinylbenzoate + H2O [RHEA:10196]
Step 5 of 7: o-succinylbenzoate--CoA ligase (EC 6.2.1.26). Genes: menE (EV207_108132, A0A4R2P6I3)
  2-succinylbenzoate + ATP + CoA = 2-succinylbenzoyl-CoA + AMP + diphosphate [RHEA:17009]
Step 6 of 7: 1,4-dihydroxy-2-naphthoyl-CoA synthase (EC 4.1.3.36). Genes: menB (EV207_108133, A0A4R2P4T3)
  2-succinylbenzoyl-CoA + H(+) = 1,4-dihydroxy-2-naphthoyl-CoA + H2O [RHEA:26562]

Pathway: 1,4-dihydroxy-2-naphthoate biosynthesis (quinol/quinone metabolism) in Scopulibacillus darangshiensis.
